Organism: Lonchura striata. Proteins placed by automatic annotation (unreviewed entries).

Sub-pathway: protein N(6)-(lipoyl)lysine from lipoate
Step 2 of 2: lipoyl amidotransferase (EC 2.3.1.200). Genes: LIPT1 (RLOC_00015263, A0A218V4E7)
  N(6)-[(R)-lipoyl]-L-lysyl-[glycine-cleavage complex H protein] + L-lysyl-[lipoyl-carrier protein] = L-lysyl-[glycine-cleavage complex H protein] + N(6)-[(R)-lipoyl]-L-lysyl-[lipoyl-carrier protein] [RHEA:16413]
  (R)-lipoyl-5'-AMP + L-lysyl-[lipoyl-carrier protein] = N(6)-[(R)-lipoyl]-L-lysyl-[lipoyl-carrier protein] + AMP + 2 H(+) [RHEA:20473]

Pathway: protein lipoylation via exogenous pathway (protein modification) in Lonchura striata.
